MapMan bin: Secondary metabolism > terpenoids > mevalonate pathway
Species: Durio zibethinus
Database: MapMan bin assignment (PLAZA 5.0)
Identifier: 9.1.1
Parent bin: Secondary metabolism > terpenoids
Child terms with annotated genes: Secondary metabolism > terpenoids > mevalonate pathway > acetyl-CoA C-acyltransferase (2); Secondary metabolism > terpenoids > mevalonate pathway > 3-hydroxy-3-methylglutaryl-CoA synthase (3); Secondary metabolism > terpenoids > mevalonate pathway > 3-hydroxy-3-methylglutaryl-CoA reductase (4); Secondary metabolism > terpenoids > mevalonate pathway > mevalonate kinase (1); Secondary metabolism > terpenoids > mevalonate pathway > phosphomevalonate kinase (2); Secondary metabolism > terpenoids > mevalonate pathway > mevalonate diphosphate decarboxylase (2); Secondary metabolism > terpenoids > mevalonate pathway > isopentenyl diphosphate isomerase (2)

Secondary metabolism > terpenoids > mevalonate pathway > acetyl-CoA C-acyltransferase (2):
- Duzib138G0702
- Duzib235G1548

Secondary metabolism > terpenoids > mevalonate pathway > 3-hydroxy-3-methylglutaryl-CoA synthase (3):
- Duzib068G1111
- Duzib084G1304
- Duzib205G1722

Secondary metabolism > terpenoids > mevalonate pathway > 3-hydroxy-3-methylglutaryl-CoA reductase (4):
- Duzib248G0977
- Duzib132G0659
- Duzib128G0209
- Duzib052G1124

Secondary metabolism > terpenoids > mevalonate pathway > mevalonate kinase (1):
Duzib106G0174

Secondary metabolism > terpenoids > mevalonate pathway > phosphomevalonate kinase (2):
- Duzib084G0829
- Duzib205G2005

Secondary metabolism > terpenoids > mevalonate pathway > mevalonate diphosphate decarboxylase (2):
- Duzib106G0726
- Duzib128G1625

Secondary metabolism > terpenoids > mevalonate pathway > isopentenyl diphosphate isomerase (2):
Duzib128G1178 Duzib177G0232
